L-leucine biosynthesis in Porphyromonas endodontalis ATCC 35406

Class: Amino-acid biosynthesis. Proteins placed by automatic annotation (unreviewed entries).

Sub-pathway: L-leucine from 3-methyl-2-oxobutanoate
Step 4 of 4: branched-chain-amino-acid transaminase (EC 2.6.1.42). Genes: ilvE (POREN0001_0080, C3J7N2)
  L-valine + 2-oxoglutarate = 3-methyl-2-oxobutanoate + L-glutamate [RHEA:24813]
  L-leucine + 2-oxoglutarate = 4-methyl-2-oxopentanoate + L-glutamate [RHEA:18321]
  L-isoleucine + 2-oxoglutarate = (S)-3-methyl-2-oxopentanoate + L-glutamate [RHEA:24801]
